One subsystem of EMBL GEMs Nafulsella turpanensis ZLM 10, a genome-scale metabolic model of Nafulsella turpanensis ZLM 10: 28 reactions and 15 genes.
The model file names no subsystems; reactions are grouped by the subsystem or pathway that their identifiers have in BiGG, VMH, KEGG or MetaCyc, so a group may be only a fragment of its pathway.

- H2O + Three disacharide linked murein units (tetrapeptide crosslinked tetrapeptide (A2pm->D-ala) & tetrapeptide corsslinked tetrapeptide (A2pm->D-ala)) (middle of chain) => Three disacharide linked murein units (tetrapeptide crosslinked tetrapeptide (A2pm->D-ala), one uncrosslinked tetrapaptide) (middle of chain) in the periplasm. Murein D,D-endopeptidase (murein4px4px4p) (periplasm), no gene assigned.
- Three disacharide linked murein units (tetrapeptide crosslinked tetrapeptide (A2pm->D-ala), one uncrosslinked tetrapaptide) (middle of chain) => N-Acetyl-D-glucosamine(anhydrous)N-Acetylmuramyl-tetrapeptide + Two disacharide linked murein units, tetrapeptide corsslinked tetrapeptide (A2pm->D-ala) (middle of chain) in the periplasm. Murein lytic transglycosylase (murein4px4p4p) (periplasm), encoded by WP_017730656.1 or WP_017732046.1.
- N-Acetyl-D-glucosamine(anhydrous)N-Acetylmuramyl-tetrapeptide + H2O => L-alanine-D-glutamate-meso-2,6-diaminoheptanedioate-D-alanine + N-Acetyl-D-glucosamine(anhydrous)N-Acetylmuramic acid in the periplasm. N-Acetyl-D-glucosamine(anhydrous)N-Acetylmuramyl-tetrapeptide amidase (periplasm), encoded by WP_026135716.1.
- ATP [cytosol] + H2O [cytosol] + L-alanine-D-glutamate-meso-2,6-diaminoheptanedioate-D-alanine [periplasm] => L-alanine-D-glutamate-meso-2,6-diaminoheptanedioate-D-alanine [cytosol] + ADP [cytosol] + H+ [cytosol] + Phosphate [cytosol]. Tetrapeptide (LalaDgluMdapDala) transport via ABC system (periplasm), no gene assigned.
- L-alanine-D-glutamate-meso-2,6-diaminoheptanedioate-D-alanine + H2O => L-alanine-D-glutamate-meso-2,6-diaminoheptanedioate + D-Alanine in the cytosol. Tetrapeptide L,D-carboxypeptidase, encoded by WP_017730023.1.
- L-alanine-D-glutamate-meso-2,6-diaminoheptanedioate + ATP + UDP-N-acetylmuramate => ADP + H+ + Phosphate + UDP-N-acetylmuramoyl-L-alanyl-D-gamma-glutamyl-meso-2,6-diaminopimelate in the cytosol. UDP-N-acetylmuramate:L-alanyl-gamma-D-glutamyl-meso-diaminopimelate ligase, encoded by WP_017731654.1.
- L-alanine-D-glutamate-meso-2,6-diaminoheptanedioate-D-alanine + ATP + UDP-N-acetylmuramate => ADP + H+ + Phosphate + UDP-N-acetylmuramoyl-L-alanyl-D-gamma-glutamyl-meso-2,6-diaminopimelate-D-alanine in the cytosol. UDP-N-acetylmuramate:L-alanyl-gamma-D-glutamyl-meso-diaminopimelate-D-alanine ligase, encoded by WP_017731654.1.
- H2O + UDP-N-acetylmuramoyl-L-alanyl-D-gamma-glutamyl-meso-2,6-diaminopimelate-D-alanine => D-Alanine + UDP-N-acetylmuramoyl-L-alanyl-D-gamma-glutamyl-meso-2,6-diaminopimelate in the cytosol. UDP-N-acetylmuramoyl-L-alanyl-D-gamma-glutamyl-meso-2,6-diaminopimelate-D-alanine L,D-carboxypeptidase, encoded by WP_017730023.1.
- N-Acetyl-D-glucosamine(anhydrous)N-Acetylmuramyl-tetrapeptide [periplasm] + H+ [periplasm] => N-Acetyl-D-glucosamine(anhydrous)N-Acetylmuramyl-tetrapeptide [cytosol] + H+ [cytosol]. GlcNAc-anhMurNAc tetrapeptide transport in via proton symport (periplasm), no gene assigned.
- N-Acetyl-D-glucosamine(anhydrous)N-Acetylmuramyl-tetrapeptide + H2O => L-alanine-D-glutamate-meso-2,6-diaminoheptanedioate-D-alanine + N-Acetyl-D-glucosamine(anhydrous)N-Acetylmuramic acid in the cytosol. N-Acetyl-D-glucosamine(anhydrous)N-Acetylmuramyl-tetrapeptide amidase, encoded by WP_026135716.1.
- N-Acetyl-D-glucosamine(anhydrous)N-Acetylmuramic acid + H2O => N-Acetyl-D-glucosamine + 1,6-anhydrous-N-Acetylmuramate in the cytosol. N-Acetyl-D-glucosamine(anhydrous)N-Acetylmuramyl beta -1,4-N-acetylglucosaminidase, encoded by WP_017730033.1.
- N-Acetyl-D-glucosamine + ATP => N-Acetyl-D-glucosamine 6-phosphate + ADP + H+ in the cytosol. N-acetylglucosamine kinase (EC 2.7.1.59), no gene assigned.
- 1,6-anhydrous-N-Acetylmuramate + ATP + H2O => N-acetylmuramate 6-phosphate + ADP + H+ in the cytosol. 1,6-anhydrous-N-Acetylmuramate kinase, encoded by WP_017730308.1.
- N-Acetyl-D-glucosamine(anhydrous)N-Acetylmuramyl-tetrapeptide + H2O => D-Alanine + N-Acetyl-D-glucosamine(anhydrous)N-Acetylmuramyl-tripeptide in the cytosol. N-Acetyl-D-glucosamine(anhydrous)N-Acetylmuramyl-tetrapeptide L,D-carboxypeptidase, encoded by WP_017730023.1.
- N-Acetyl-D-glucosamine(anhydrous)N-Acetylmuramyl-tripeptide + H2O => L-alanine-D-glutamate-meso-2,6-diaminoheptanedioate + N-Acetyl-D-glucosamine(anhydrous)N-Acetylmuramic acid in the cytosol. N-Acetyl-D-glucosamine(anhydrous)N-Acetylmuramyl-tripeptide amidase, encoded by WP_026135716.1.
- N-Acetyl-D-glucosamine(anhydrous)N-Acetylmuramyl-tripeptide + H2O => N-Acetyl-D-glucosamine + 1,6-anhydrous-N-Acetylmuramyl-tripeptide in the cytosol. N-Acetyl-D-glucosamine(anhydrous)N-Acetylmuramyl-tripeptide beta -1,4-N-acetylglucosaminidase, encoded by WP_017730033.1.
- 1,6-anhydrous-N-Acetylmuramyl-tripeptide + H2O => L-alanine-D-glutamate-meso-2,6-diaminoheptanedioate + 1,6-anhydrous-N-Acetylmuramate in the cytosol. Anhydrous-N-Acetylmuramyl-tripeptide amidase, encoded by WP_026135716.1.
- N-Acetyl-D-glucosamine(anhydrous)N-Acetylmuramyl-tetrapeptide + H2O => N-Acetyl-D-glucosamine + 1,6-anhydrous-N-Acetylmuramyl-tetrapeptide in the cytosol. N-Acetyl-D-glucosamine(anhydrous)N-Acetylmuramyl-tetrapeptide beta -1,4-N-acetylglucosaminidase, encoded by WP_017730033.1.
- 1,6-anhydrous-N-Acetylmuramyl-tetrapeptide + H2O => L-alanine-D-glutamate-meso-2,6-diaminoheptanedioate-D-alanine + 1,6-anhydrous-N-Acetylmuramate in the cytosol. Anhydrous-N-Acetylmuramyl-tetrapeptide amidase, encoded by WP_026135716.1.
- 1,6-anhydrous-N-Acetylmuramyl-tetrapeptide + H2O => D-Alanine + 1,6-anhydrous-N-Acetylmuramyl-tripeptide in the cytosol. Anhydrous-N-Acetylmuramyl-tetrapeptide L,D-carboxypeptidase, encoded by WP_017730023.1.
- H2O + Two disacharide linked murein units, tetrapeptide corsslinked tetrapeptide (A2pm->D-ala) (middle of chain) => Two linked disacharide tetrapeptide murein units (uncrosslinked, middle of chain) in the periplasm. Murein D,D-endopeptidase (murein4px4p) (periplasm), no gene assigned.
- Two linked disacharide tetrapeptide murein units (uncrosslinked, middle of chain) => 2 N-Acetyl-D-glucosamine(anhydrous)N-Acetylmuramyl-tetrapeptide in the periplasm. Murein lytic transglycosylase (murein4p4p) (periplasm), encoded by WP_017730656.1 or WP_017732046.1.
- H2O + Two disacharide linked murein units, tripeptide crosslinked tripeptide (A2pm->A2pm) (middle of chain) => Two linked disacharide tripeptide murein units (uncrosslinked, middle of chain) in the periplasm. Murein L,D-endopeptidase (murein3px3p) (periplasm), encoded by WP_017729875.1 or WP_017730108.1 or WP_017730833.1 or WP_017732043.1 or WP_017732215.1 or WP_017733081.1 or WP_026135634.1 or WP_026135820.1.
- Two linked disacharide tripeptide murein units (uncrosslinked, middle of chain) => 2 N-Acetyl-D-glucosamine(anhydrous)N-Acetylmuramyl-tripeptide in the periplasm. Murein lytic transglycosylase (murein3p3p) (periplasm), encoded by WP_017730656.1 or WP_017732046.1.
- N-Acetyl-D-glucosamine(anhydrous)N-Acetylmuramyl-tripeptide + H2O => L-alanine-D-glutamate-meso-2,6-diaminoheptanedioate + N-Acetyl-D-glucosamine(anhydrous)N-Acetylmuramic acid in the periplasm. N-Acetyl-D-glucosamine(anhydrous)N-Acetylmuramyl-tripeptide amidase (periplasm), encoded by WP_026135716.1.
- ATP [cytosol] + H2O [cytosol] + L-alanine-D-glutamate-meso-2,6-diaminoheptanedioate [periplasm] => L-alanine-D-glutamate-meso-2,6-diaminoheptanedioate [cytosol] + ADP [cytosol] + H+ [cytosol] + Phosphate [cytosol]. Tripeptide (LalaDgluMdap) transport via ABC system (periplasm), no gene assigned.
- H2O + Two disacharide linked murein units, pentapeptide corsslinked tripeptide (A2pm->A2pm) (middle of chain) => Two linked disacharide pentapeptide and tripeptide murein units (uncrosslinked, middle of chain) in the periplasm. Murein L,D-endopeptidase (murein5px3p) (periplasm), encoded by WP_017729875.1 or WP_017730108.1 or WP_017730833.1 or WP_017732043.1 or WP_017732215.1 or WP_017733081.1 or WP_026135634.1 or WP_026135820.1.
- Two linked disacharide tetrapeptide and tripeptide murein units (uncrosslinked, middle of chain) => N-Acetyl-D-glucosamine(anhydrous)N-Acetylmuramyl-tripeptide + N-Acetyl-D-glucosamine(anhydrous)N-Acetylmuramyl-tetrapeptide in the periplasm. Murein lytic transglycosylase (murein4p3p) (periplasm), encoded by WP_017730656.1 or WP_017732046.1.

Subsystem: Murein Recycling